Protein biosynthesis > mRNA quality control > NGD No-Go Decay > peptidyl-tRNA hydrolase (VMS1)
Quercus lobata, MapMan bin assignment (PLAZA 5.0)

Identifier: 17.3.3.3
Parent bin: Protein biosynthesis > mRNA quality control > NGD No-Go Decay

Genes assigned to this bin (1):
- LOC115957503 (zinc finger protein-like protein)
